One subsystem of 2608999.3 (emmamglass/ProbioticsAndWomensHealth), a genome-scale metabolic model of Cupriavidus cauae: 5 reactions and 11 genes.
The model file names no subsystems; reactions are grouped by the subsystem or pathway that their identifiers have in BiGG, VMH, KEGG or MetaCyc, so a group may be only a fragment of its pathway.
The model names genes by KEGG entries, such as cgd:CR3_3852. These are probably homologs, not this organism's own genes.

1. Acrylamidase, EC 3.5.1.4
   Acrylamide + H2O → NH3 + Acrylate  (cytosol)
   Genes: cgd:CR3_3852 or vei:Veis_0353 or cgd:CR3_0007 or cgd:CR3_1277 or cgd:CR3_1812 or cgd:CR3_3400 or lagg:B0E33_10030

2. rxn03704, EC 1.13.11.2
   3-Vinylcatechol + O2 → 2-Hydroxy-6-oxoocta-2,4,7-trienoate + H+  (cytosol)
   Genes: mmai:sS8_2508

3. 2-Hydroxy-6-oxoocta-2,4,7-trienoate formylhydrolase, EC 3.7.1.9
   2-Hydroxy-6-oxoocta-2,4,7-trienoate + H2O → Oxopent-4-enoate + H+ + Acrylate  (cytosol)
   Genes: ica:Intca_1090

4. rxn03798, EC 2.8.3.1
   Acetate + Lactoyl-CoA ⇌ Acetyl-CoA + L-Lactate  (cytosol)
   Genes: cgd:CR3_1948

5. NIT2 (NITRILASE 2), EC 3.5.5.1
   NH3 + PACT → Benzyl cyanide + 2 H2O + H+  (cytosol)
   Genes: dar:Daro_3329

Subsystem: Styrene degradation